2881271.3 (emmamglass/ProbioticsAndWomensHealth): Thiamine metabolism
Organism: Faecalibacterium longum CLA-AA-H243
8 reactions and 9 genes.
The model file names no subsystems; reactions are grouped by the subsystem or pathway that their identifiers have in BiGG, VMH, KEGG or MetaCyc, so a group may be only a fragment of its pathway.
Gene identifiers with a prefix, such as fpr:FP2_26240, appear to be sequence matches in KEGG and can belong to other species.

1. Hydroxymethylpyrimidine Kinase (Phosphorylating), EC 2.7.1.49
   Toxopyrimidine + ATP <=> ADP + H+ + 4-Amino-5-phosphomethyl-2-methylpyrimidine  (cytosol)
   Genes: fpr:FP2_26240

2. Hydroxymethylpyrimidine Phosphokinase, EC 2.7.4.7
   4-Amino-5-phosphomethyl-2-methylpyrimidine + ATP <=> ADP + 4-Amino-2-methyl-5-diphosphomethylpyrimidine  (cytosol)
   Genes: fpr:FP2_26240

3. Tmp-Ppase, EC 2.5.1.3
   4-Methyl-5--2-phosphoethyl-thiazole + 4-Amino-2-methyl-5-diphosphomethylpyrimidine + H+ <=> Thiamine phosphate + PPi  (cytosol)
   Genes: fpr:FP2_26250

4. Rxnqt-4191.D, EC 3.1.3.-, 3.1.3.100, 3.1.3.2
   H2O + Thiamine phosphate => Thiamin + Phosphate + H+  (cytosol)
   Genes: psuu:Psuf_007680 or emt:CPZ25_010095 or fpr:FP2_24540 or fpr:FP2_06130

5. Thiamine Pyrophosphokinase, EC 2.7.6.2
   ATP + Thiamin <=> AMP + TPP + H+  (cytosol)
   Genes: fpr:FP2_06140

6. Thiamin Diphosphate Phosphohydrolase, EC 3.6.1.15
   TPP + H2O <=> Phosphate + H+ + Thiamine phosphate  (cytosol)
   Genes: psuu:Psuf_007680 or emt:CPZ25_010095 or fpr:FP2_06130

7. Hydroxyethylthiazole Kinase, EC 2.7.1.50
   4-Methyl-5--2-hydroxyethyl-thiazole + ATP <=> ADP + H+ + 4-Methyl-5--2-phosphoethyl-thiazole  (cytosol)
   Genes: fpr:FP2_26260

8. 1-Deoxy-D-Xylulose-5-Phosphate Synthase, EC 2.2.1.7
   Pyruvate + H+ + Glyceraldehyde3-phosphate => 1-deoxy-D-xylulose5-phosphate + CO2  (cytosol)
   Genes: fpr:FP2_07770